L-histidine biosynthesis in Fusarium sarcochroum

Class: Amino-acid biosynthesis. Proteins placed by automatic annotation (unreviewed entries).

Sub-pathway: L-histidine from 5-phospho-alpha-D-ribose 1-diphosphate
Step 1 of 9: ATP phosphoribosyltransferase (EC 2.4.2.17). Genes: FSARC_9937 (A0A8H4TPY7)
  1-(5-phospho-beta-D-ribosyl)-ATP + diphosphate = 5-phospho-alpha-D-ribose 1-diphosphate + ATP [RHEA:18473]
Step 3 of 9: phosphoribosyl-AMP cyclohydrolase (EC 3.5.4.19); phosphoribosyl-ATP diphosphatase (EC 3.6.1.31); histidinol dehydrogenase (EC 1.1.1.23). Genes: FSARC_8071 (A0A8H4TTN8)
  1-(5-phospho-beta-D-ribosyl)-5'-AMP + H2O = 1-(5-phospho-beta-D-ribosyl)-5-[(5-phospho-beta-D-ribosylamino)methylideneamino]imidazole-4-carboxamide [RHEA:20049]
  1-(5-phospho-beta-D-ribosyl)-ATP + H2O = 1-(5-phospho-beta-D-ribosyl)-5'-AMP + diphosphate + H(+) [RHEA:22828]
  L-histidinol + 2 NAD(+) + H2O = L-histidine + 2 NADH + 3 H(+) [RHEA:20641]
Step 4 of 9: 1-(5-phosphoribosyl)-5-[(5-phosphoribosylamino)methylideneamino]imidazole-4-carboxamide isomerase (EC 5.3.1.16). Genes: FSARC_14396 (A0A8H4WP81)
  1-(5-phospho-beta-D-ribosyl)-5-[(5-phospho-beta-D-ribosylamino)methylideneamino]imidazole-4-carboxamide = 5-[(5-phospho-1-deoxy-D-ribulos-1-ylimino)methylamino]-1-(5-phospho-beta-D-ribosyl)imidazole-4-carboxamide [RHEA:15469]
Step 5 of 9: imidazole glycerol-phosphate synthase (EC 4.3.2.10); glutaminase (EC 3.5.1.2). Genes: FSARC_12474 (A0A8H4WWY4)
  5-[(5-phospho-1-deoxy-D-ribulos-1-ylimino)methylamino]-1-(5-phospho-beta-D-ribosyl)imidazole-4-carboxamide + L-glutamine = D-erythro-1-(imidazol-4-yl)glycerol 3-phosphate + 5-amino-1-(5-phospho-beta-D-ribosyl)imidazole-4-carboxamide + L-glutamate + H(+) [RHEA:24793]
  L-glutamine + H2O = L-glutamate + NH4(+) [RHEA:15889]
Step 6 of 9: imidazoleglycerol-phosphate dehydratase (EC 4.2.1.19). Genes: FSARC_1268 (A0A8H4XF24)
  D-erythro-1-(imidazol-4-yl)glycerol 3-phosphate = 3-(imidazol-4-yl)-2-oxopropyl phosphate + H2O [RHEA:11040]
Step 8 of 9: histidinol-phosphatase (EC 3.1.3.15). Genes: FSARC_109 (A0A8H4UCB2)
  L-histidinol phosphate + H2O = L-histidinol + phosphate [RHEA:14465]
Step 9 of 9: histidinol dehydrogenase (EC 1.1.1.23). Genes: FSARC_13072 (A0A8H4T3U4), FSARC_11241 (A0A8H4X0R2)
  L-histidinol + 2 NAD(+) + H2O = L-histidine + 2 NADH + 3 H(+) [RHEA:20641]
